Fructose and mannose metabolism - Serratia rubidaea
KEGG pathway srz00051
Organism: Serratia rubidaea (Prokaryotes > Bacteria > Enterobacteria > Serratia)
The steps and any description are KEGG's general ones. This genome's genes are matched to them by orthology.
Class: Metabolism > Carbohydrate metabolism

Reactions
- D-Fructose 6-phosphate <=> D-Mannose 6-phosphate. D-Mannose 6-phosphate <=> D-Fructose 6-phosphate (R00772, EC 5.3.1.8). Catalysed by mannose-6-phosphate isomerase: AXX16_2755.
- D-Fructose => D-Fructose 6-phosphate. ATP + D-Fructose <=> ADP + D-Fructose 6-phosphate (R00760, EC 2.7.1.4). Catalysed by fructokinase: AXX16_1178, AXX16_4138.
- D-Fructose 6-phosphate => D-Fructose 1,6-bisphosphate. ATP + D-Fructose 6-phosphate <=> ADP + D-Fructose 1,6-bisphosphate (R00756, EC 2.7.1.11). Catalysed by 6-phosphofructokinase 1: AXX16_0659.
- D-Fructose 1,6-bisphosphate => D-Fructose 6-phosphate. D-Fructose 1,6-bisphosphate + H2O <=> D-Fructose 6-phosphate + Orthophosphate (R00762, EC 3.1.3.11). Catalysed by fructose-1,6-bisphosphatase II: AXX16_0666; fructose-1,6-bisphosphatase I: AXX16_0159.
- D-Fructose 1,6-bisphosphate <=> D-Glyceraldehyde 3-phosphate. D-Fructose 1,6-bisphosphate <=> Glycerone phosphate + D-Glyceraldehyde 3-phosphate (R01068, EC 4.1.2.13). Catalysed by fructose-bisphosphate aldolase, class II: AXX16_1419; fructose-bisphosphate aldolase, class I: AXX16_1744.
- D-Glyceraldehyde 3-phosphate <=> Glycerone phosphate (R01015, EC 5.3.1.1). Catalysed by triosephosphate isomerase (TIM): AXX16_0661.
- D-Fructose 1-phosphate <=> Glycerone phosphate + D-Glyceraldehyde (R02568, EC 4.1.2.13). Catalysed by fructose-bisphosphate aldolase, class II: AXX16_1419; fructose-bisphosphate aldolase, class I: AXX16_1744.
- D-Fructose 1-phosphate => D-Fructose 1,6-bisphosphate. ATP + D-Fructose 1-phosphate <=> ADP + D-Fructose 1,6-bisphosphate (R13203, EC 2.7.1.56). Catalysed by 1-phosphofructokinase: AXX16_2095.
- D-Fructose => D-Fructose 1-phosphate. Protein N(pi)-phospho-L-histidine + D-Fructose <=> Protein histidine + D-Fructose 1-phosphate (R03232, EC 2.7.1.202). Catalysed by fructose PTS system EIIBC or EIIC component: AXX16_2096.
- D-Mannose => D-Mannose 6-phosphate. Protein N(pi)-phospho-L-histidine + D-Mannose <=> Protein histidine + D-Mannose 6-phosphate (R02630, EC 2.7.1.191). Catalysed by mannose PTS system EIIAB component: AXX16_2418; mannose PTS system EIIC component: AXX16_2417; mannose PTS system EIID component: AXX16_2416.
- 2-(alpha-D-Mannosyl)-3-phosphoglycerate => 2-O-(alpha-D-Mannosyl)-D-glycerate. 2-(alpha-D-Mannosyl)-3-phosphoglycerate + H2O <=> 2-O-(alpha-D-Mannosyl)-D-glycerate + Orthophosphate (R05790, EC 3.1.3.70). Catalysed by mannosyl-3-phosphoglycerate phosphatase: AXX16_2947.
- 2,4-Diketo-3-deoxy-L-fuconate => (S)-Lactate. 2,4-Diketo-3-deoxy-L-fuconate + H2O <=> (S)-Lactate + Pyruvate (R10691, EC 3.7.1.26). Catalysed by 2,4-didehydro-3-deoxy-L-rhamnonate hydrolase: AXX16_4524.
- alpha-D-Glucose <=> D-Fructose (R00878, EC 5.3.1.5). Catalysed by xylose isomerase: AXX16_0472.
- L-Fucono-1,5-lactone => L-Fuconate. L-Fucono-1,5-lactone + H2O <=> L-Fuconate (R10689, EC 3.1.1.120). Catalysed by L-fucono-1,5-lactonase: AXX16_4522.
- L-Fuconate => 2-Dehydro-3-deoxy-L-fuconate. L-Fuconate <=> 2-Dehydro-3-deoxy-L-fuconate + H2O (R03688, EC 4.2.1.68). Catalysed by L-fuconate dehydratase: AXX16_4523.
- 2-Dehydro-3-deoxy-L-fuconate => 2,4-Diketo-3-deoxy-L-fuconate. 2-Dehydro-3-deoxy-L-fuconate + NAD+ <=> 2,4-Diketo-3-deoxy-L-fuconate + NADH + H+ (R10690, EC 1.1.1.434). Catalysed by 2-dehydro-3-deoxy-L-fuconate 4-dehydrogenase: AXX16_4525.
- beta-L-Fucopyranose => L-Fucono-1,5-lactone. beta-L-Fucopyranose + NADP+ <=> L-Fucono-1,5-lactone + NADPH + H+ (R13105, EC 1.1.1.435). Catalysed by L-fucose dehydrogenase: AXX16_4521.
- D-Mannitol 1-phosphate <=> D-Fructose 6-phosphate. D-Mannitol 1-phosphate + NAD+ <=> D-Fructose 6-phosphate + NADH + H+ (R00758, EC 1.1.1.17). Catalysed by mannitol-1-phosphate 5-dehydrogenase: AXX16_0493.
- Mannitol <=> D-Fructose. Mannitol + NAD+ <=> D-Fructose + NADH + H+ (R00868, EC 1.1.1.11). Catalysed by D-arabinitol 4-dehydrogenase: AXX16_4221.
- D-Mannitol 1-phosphate <=> Mannitol. D-Mannitol 1-phosphate + H2O <=> Mannitol + Orthophosphate (R02167, EC 3.1.3.22). Catalysed by mannitol-1-/sugar-/sorbitol-6-phosphatase: AXX16_1972; mannitol-1-/sugar-/sorbitol-6-/2-deoxyglucose-6-phosphatase: AXX16_3177.
- Mannitol => D-Mannitol 1-phosphate. Protein N(pi)-phospho-L-histidine + Mannitol <=> Protein histidine + D-Mannitol 1-phosphate (R02704, EC 2.7.1.197). Catalysed by mannitol PTS system EIICBA or EIICB component: AXX16_0494.

Other genes on the map
- AXX16_1810: Ribose 5-phosphate isomerase
